One subsystem of EMBL GEMs Mycobacterium kyorinense E861, a genome-scale metabolic model of Mycobacterium kyorinense E861: 3 reactions and 5 genes.
The model file names no subsystems; reactions are grouped by the subsystem or pathway that their identifiers have in BiGG, VMH, KEGG or MetaCyc, so a group may be only a fragment of its pathway.

1. Hydroxyacylglutathione hydrolase, EC 3.1.2.6
   H2O + (R)-S-Lactoylglutathione -> Reduced glutathione + H+ + D-Lactate  (cytosol)
   Genes: WP_065013203.1 or WP_065015964.1

2. Methylglyoxal synthase, EC 4.2.3.3
   Dihydroxyacetone phosphate -> Methylglyoxal + Phosphate  (cytosol)
   Genes: WP_082969413.1 (can also be spontaneous)

3. Aldose reductase (methylglyoxal), EC 1.1.1.-
   H+ + Methylglyoxal + NADPH -> Acetol + NADP+  (cytosol)
   Genes: WP_065014235.1 or WP_065014348.1

Genes: WP_065014235.1, WP_065014348.1, WP_065013203.1, WP_065015964.1, WP_082969413.1

Subsystem: Methylglyoxal Metabolism